CDP-diacylglycerol biosynthesis in Sulfurimonas marina

Class: Phospholipid metabolism. Proteins placed by automatic annotation (unreviewed entries).

Sub-pathway: CDP-diacylglycerol from sn-glycerol 3-phosphate
Step 3 of 3: phosphatidate cytidylyltransferase (EC 2.7.7.41). Genes: FJR03_00485 (A0A7M3V963)
  a 1,2-diacyl-sn-glycero-3-phosphate + CTP + H(+) = a CDP-1,2-diacyl-sn-glycerol + diphosphate [RHEA:16229]
